# Protein homeostasis > ubiquitin-proteasome system > ubiquitin-fold protein deconjugation > SUMO deconjugation

Organism: Selaginella moellendorffii
Source: MapMan bin assignment (PLAZA 5.0)

Protein homeostasis > ubiquitin-proteasome system > ubiquitin-fold protein deconjugation > SUMO deconjugation > protease (ELS) (1):
- SMO115G0256

Protein homeostasis > ubiquitin-proteasome system > ubiquitin-fold protein deconjugation > SUMO deconjugation > protease (SPF) (1):
SMO367G0188

Protein homeostasis > ubiquitin-proteasome system > ubiquitin-fold protein deconjugation > SUMO deconjugation > protease (OTS) (2):
SMO347G0330, SMO361G0085

Protein homeostasis > ubiquitin-proteasome system > ubiquitin-fold protein deconjugation > SUMO deconjugation > peptidase (DeSI) (2):
- SMO146G0295
- SMO173G0033

Identifier: 19.2.3.2
Parent bin: Protein homeostasis > ubiquitin-proteasome system > ubiquitin-fold protein deconjugation
Child terms with annotated genes: Protein homeostasis > ubiquitin-proteasome system > ubiquitin-fold protein deconjugation > SUMO deconjugation > protease (ELS) (1); Protein homeostasis > ubiquitin-proteasome system > ubiquitin-fold protein deconjugation > SUMO deconjugation > protease (SPF) (1); Protein homeostasis > ubiquitin-proteasome system > ubiquitin-fold protein deconjugation > SUMO deconjugation > protease (OTS) (2); Protein homeostasis > ubiquitin-proteasome system > ubiquitin-fold protein deconjugation > SUMO deconjugation > peptidase (DeSI) (2)
